Pathway: Sulfur metabolism - Streptococcus pasteurianus
KEGG pathway stb00920
Organism: Streptococcus pasteurianus (Prokaryotes > Bacteria > Bacilli > Streptococcus)
Genes are placed on KEGG's reference pathway by orthology. The organism may not use every step.
Class: Metabolism > Energy metabolism

[Cysteine biosynthesis, serine => cysteine (module M00021, complete in this genome)]
1) L-Serine => O-Acetyl-L-serine. L-Serine + Acetyl-CoA <=> O-Acetyl-L-serine + CoA (R00586, EC 2.3.1.30). Catalysed by serine O-acetyltransferase: cysE (SGPB_0211).
2) O-Acetyl-L-serine + Hydrogen sulfide => L-Cysteine. O-Acetyl-L-serine + Hydrogen sulfide <=> L-Cysteine + Acetate (R00897, EC 2.5.1.47). Catalysed by cysteine synthase: cysK (SGPB_0401).

[Further reactions]
  3'-Phosphoadenylyl sulfate => Adenylyl sulfate. 3'-Phosphoadenylyl sulfate + H2O <=> Adenylyl sulfate + Orthophosphate (R00508, EC 3.1.3.7). Catalysed by bifunctional oligoribonuclease and PAP phosphatase NrnA: SGPB_0620.
  O-Succinyl-L-homoserine + Hydrogen sulfide => Succinate + L-Homocysteine. O-Succinyl-L-homoserine + Hydrogen sulfide <=> L-Homocysteine + Succinate (R01288, EC 2.5.1.48). Catalysed by cystathionine gamma-synthase: metB (SGPB_1576).
  L-Homoserine => O-Succinyl-L-homoserine. Succinyl-CoA + L-Homoserine <=> CoA + O-Succinyl-L-homoserine (R01777, EC 2.3.1.46). Catalysed by homoserine O-succinyltransferase/O-acetyltransferase: metA (SGPB_0687).

[Modules complete in this genome]
  Cysteine biosynthesis, serine => cysteine (M00021)
